Lipopolysaccharide biosynthesis in Paenirhodobacter enshiensis

Class: Bacterial outer membrane biogenesis. Proteins placed by automatic annotation (unreviewed entries).

Member: 3-deoxy-8-phosphooctulonate synthase (EC 2.5.1.55). Genes: kdsA (CG50_07630, A0A086XS59)
  D-arabinose 5-phosphate + phosphoenolpyruvate + H2O = 3-deoxy-alpha-D-manno-2-octulosonate-8-phosphate + phosphate [RHEA:14053]
